# GSMUA_Achr3G21060_001 targets

Organism: Musa acuminata
Source: PlantRegMap
Method: promoter scan with the factor's binding motif, no further support

Genes with the motif in their promoter (264):
GSMUA_AchrUn_randomG05790_001, GSMUA_Achr7G06530_001, GSMUA_Achr4G21220_001, GSMUA_Achr11G08130_001, GSMUA_Achr8G00460_001, GSMUA_Achr7G14990_001, GSMUA_Achr2G13860_001, GSMUA_Achr5G07830_001, GSMUA_Achr3G12210_001, GSMUA_Achr6G27740_001, GSMUA_AchrUn_randomG05710_001, GSMUA_Achr1G26150_001, GSMUA_Achr6G34300_001, GSMUA_Achr2G10850_001, GSMUA_Achr2G12010_001, GSMUA_Achr10G22880_001, GSMUA_Achr8G30250_001, GSMUA_Achr3G18770_001, GSMUA_Achr6G16230_001, GSMUA_Achr8G29690_001, GSMUA_Achr7G16330_001, GSMUA_Achr6G12520_001, GSMUA_Achr8G13510_001, GSMUA_Achr9G30740_001, GSMUA_Achr6G35190_001,
GSMUA_Achr6G29800_001, GSMUA_Achr6G22790_001, GSMUA_Achr1G07830_001, GSMUA_Achr4G11700_001, GSMUA_Achr10G23810_001, GSMUA_Achr10G04230_001, GSMUA_Achr5G19920_001, GSMUA_Achr6G35270_001, GSMUA_Achr11G15410_001, GSMUA_Achr8G18580_001, GSMUA_Achr4G01620_001, GSMUA_Achr2G10960_001, GSMUA_Achr4G02680_001, GSMUA_Achr5G05810_001, GSMUA_Achr5G23060_001, GSMUA_Achr4G12660_001, GSMUA_AchrUn_randomG04020_001, GSMUA_AchrUn_randomG16962_001, GSMUA_Achr1G25590_001, GSMUA_Achr3G23570_001, GSMUA_Achr10G00950_001, GSMUA_Achr9G12060_001, GSMUA_AchrUn_randomG16190_001, GSMUA_Achr5G04060_001, GSMUA_Achr8G02190_001,
GSMUA_Achr11G14923_001, GSMUA_AchrUn_randomG06440_001, GSMUA_Achr11G10990_001, GSMUA_Achr9G14380_001, GSMUA_Achr6G25220_001, GSMUA_Achr2G19350_001, GSMUA_Achr10G12780_001, GSMUA_Achr3G31250_001, GSMUA_Achr2G11530_001, GSMUA_Achr11G11700_001, GSMUA_Achr7G16320_001, GSMUA_Achr11G14930_001, GSMUA_Achr3G19840_001, GSMUA_Achr5G19950_001, GSMUA_Achr5G02110_001, GSMUA_Achr8G28880_001, GSMUA_Achr9G18000_001, GSMUA_Achr9G03040_001, GSMUA_Achr10G17900_001, GSMUA_AchrUn_randomG06510_001, GSMUA_Achr2G17900_001, GSMUA_Achr5G18170_001, GSMUA_Achr11G14922_001, GSMUA_Achr3G03130_001, GSMUA_Achr2G20100_001,
GSMUA_Achr2G01480_001, GSMUA_Achr4G03040_001, GSMUA_Achr1G05040_001, GSMUA_Achr2G18060_001, GSMUA_Achr11G23040_001, GSMUA_Achr9G29050_001, GSMUA_Achr10G24960_001, GSMUA_Achr6G34450_001, GSMUA_Achr8G34160_001, GSMUA_Achr8G08350_001, GSMUA_Achr10G04200_001, GSMUA_Achr6G11000_001, GSMUA_Achr6G29952_001, GSMUA_AchrUn_randomG22750_001, GSMUA_Achr3G09320_001, GSMUA_Achr6G25660_001, GSMUA_Achr10G25930_001, GSMUA_Achr11G04140_001, GSMUA_Achr3G04700_001, GSMUA_AchrUn_randomG09860_001, GSMUA_Achr6G32570_001, GSMUA_Achr6G02650_001, GSMUA_Achr10G26790_001, GSMUA_Achr1G19920_001, GSMUA_Achr3G13450_001,
GSMUA_Achr2G10760_001, GSMUA_Achr1G15940_001, GSMUA_AchrUn_randomG25740_001, GSMUA_Achr4G10240_001, GSMUA_Achr8G33230_001, GSMUA_Achr8G14670_001, GSMUA_Achr8G24610_001, GSMUA_Achr1G14950_001, GSMUA_Achr10G04650_001, GSMUA_Achr11G02430_001, GSMUA_Achr6G02020_001, GSMUA_Achr7G00130_001, GSMUA_Achr7G05230_001, GSMUA_Achr11G10710_001, GSMUA_Achr4G04750_001, GSMUA_Achr8G30930_001, GSMUA_Achr10G26000_001, GSMUA_Achr3G05480_001, GSMUA_Achr11G14850_001, GSMUA_Achr1G04290_001, GSMUA_Achr10G02820_001, GSMUA_Achr8G20100_001, GSMUA_Achr6G33930_001, GSMUA_Achr4G00580_001, GSMUA_AchrUn_randomG20160_001,
GSMUA_Achr4G11680_001, GSMUA_Achr7G02240_001, GSMUA_Achr4G00100_001, GSMUA_Achr9G04450_001, GSMUA_Achr10G00150_001, GSMUA_Achr11G00620_001, GSMUA_Achr9G14460_001, GSMUA_Achr1G07940_001, GSMUA_Achr3G20290_001, GSMUA_Achr6G12120_001, GSMUA_Achr9G24470_001, GSMUA_AchrUn_randomG13060_001, GSMUA_Achr4G00470_001, GSMUA_Achr2G03320_001, GSMUA_AchrUn_randomG23200_001, GSMUA_AchrUn_randomG22780_001, GSMUA_Achr1G03450_001, GSMUA_Achr6G22360_001, GSMUA_AchrUn_randomG18680_001, GSMUA_Achr8G25730_001, GSMUA_Achr6G18870_001, GSMUA_Achr8G02110_001, GSMUA_Achr10G23960_001, GSMUA_Achr11G23090_001, GSMUA_Achr7G06500_001,
GSMUA_Achr6G12200_001, GSMUA_Achr11G12150_001, GSMUA_Achr4G24980_001, GSMUA_Achr1G07840_001, GSMUA_Achr10G01070_001, GSMUA_Achr8G21450_001, GSMUA_Achr8G17840_001, GSMUA_Achr7G19480_001, GSMUA_Achr9G21710_001, GSMUA_Achr8G15580_001, GSMUA_Achr1G09060_001, GSMUA_Achr9G15440_001, GSMUA_AchrUn_randomG21410_001, GSMUA_Achr8G26210_001, GSMUA_Achr4G16950_001, GSMUA_Achr4G06100_001, GSMUA_Achr4G09440_001, GSMUA_Achr7G10070_001, GSMUA_Achr6G26990_001, GSMUA_Achr3G11740_001, GSMUA_Achr4G29550_001, GSMUA_Achr5G13490_001, GSMUA_Achr5G24330_001, GSMUA_Achr7G10310_001, GSMUA_Achr9G24640_001,
GSMUA_Achr9G00250_001, GSMUA_Achr10G18510_001, GSMUA_Achr7G04220_001, GSMUA_Achr8G03560_001, GSMUA_AchrUn_randomG11700_001, GSMUA_Achr2G17640_001, GSMUA_Achr8G32480_001, GSMUA_Achr8G05140_001, GSMUA_Achr2G10090_001, GSMUA_Achr7G10000_001, GSMUA_AchrUn_randomG25640_001, GSMUA_Achr2G03610_001, GSMUA_Achr5G20540_001, GSMUA_Achr2G10870_001, GSMUA_Achr9G06580_001, GSMUA_Achr8G13590_001, GSMUA_Achr1G11960_001, GSMUA_AchrUn_randomG25990_001, GSMUA_Achr4G18530_001, GSMUA_Achr6G03280_001, GSMUA_Achr7G07850_001, GSMUA_Achr11G17660_001, GSMUA_Achr9G11990_001, GSMUA_Achr11G19650_001, GSMUA_Achr1G28130_001,
GSMUA_Achr8G25740_001, GSMUA_Achr3G01730_001, GSMUA_Achr11G12690_001, GSMUA_Achr7G19150_001, GSMUA_Achr1G03730_001, GSMUA_Achr5G14620_001, GSMUA_AchrUn_randomG10590_001, GSMUA_Achr7G00880_001, GSMUA_Achr5G16930_001, GSMUA_Achr4G19440_001, GSMUA_Achr3G23550_001, GSMUA_Achr10G05030_001, GSMUA_Achr9G10720_001, GSMUA_Achr2G04050_001, GSMUA_Achr3G12400_001, GSMUA_Achr9G30170_001, GSMUA_Achr1G13210_001, GSMUA_AchrUn_randomG09064_001, GSMUA_Achr5G20070_001, GSMUA_Achr4G28450_001, GSMUA_Achr3G06530_001, GSMUA_Achr8G30900_001, GSMUA_Achr5G00680_001, GSMUA_Achr10G05300_001, GSMUA_Achr5G11060_001,
GSMUA_Achr8G31990_001, GSMUA_Achr10G26470_001, GSMUA_Achr10G00240_001, GSMUA_Achr4G13520_001, GSMUA_Achr10G14800_001, GSMUA_Achr3G23670_001, GSMUA_Achr5G17440_001, GSMUA_Achr8G28280_001, GSMUA_Achr8G25630_001, GSMUA_Achr5G00670_001, GSMUA_Achr4G29160_001, GSMUA_Achr7G15610_001, GSMUA_Achr3G14400_001, GSMUA_Achr3G23050_001, GSMUA_Achr3G31940_001, GSMUA_Achr11G23030_001, GSMUA_AchrUn_randomG26570_001, GSMUA_Achr1G08960_001, GSMUA_Achr8G16520_001, GSMUA_Achr1G03090_001, GSMUA_AchrUn_randomG13660_001, GSMUA_Achr4G05850_001, GSMUA_Achr3G04970_001, GSMUA_Achr6G31100_001, GSMUA_Achr11G02330_001,
GSMUA_Achr2G13870_001, GSMUA_Achr5G07370_001, GSMUA_Achr8G22170_001, GSMUA_Achr5G15640_001, GSMUA_Achr1G13670_001, GSMUA_Achr7G19540_001, GSMUA_Achr11G23080_001, GSMUA_Achr5G26180_001, GSMUA_Achr4G16420_001, GSMUA_Achr11G15050_001, GSMUA_Achr6G26240_001, GSMUA_Achr3G09810_001, GSMUA_Achr8G18490_001, GSMUA_Achr6G12360_001
